Organism: Anthoceros agrestis
Source: MapMan bin assignment (PLAZA 5.0)

Genes assigned to this bin (1):
- AagrBONN_evm.TU.Sc2ySwM_228.748

MapMan bin: Protein homeostasis > proteolysis > metallopeptidase activities > FtsH endopeptidase activities > FtsH plastidial protease complexes > component FtsH7/9
Identifier: 19.4.5.8.2.2
Parent bin: Protein homeostasis > proteolysis > metallopeptidase activities > FtsH endopeptidase activities > FtsH plastidial protease complexes
